Reactions with no subsystem in Leptospira noguchii serovar Panama str CZ214
Subsystem of EMBL GEMs Leptospira noguchii serovar Panama str CZ214, a genome-scale metabolic model of Leptospira noguchii serovar Panama str CZ214. It holds 12 reactions and 9 genes.

- NAD+ + 1-Propanol <-> H+ + NADH + Propanal in the cytosol. Alcohol dehydrogenase (propanol) (EC 1.1.1.202), encoded by WP_002177674.1.
- 2 S-Adenosyl-L-methionine + Coproporphyrinogen III + 2 NADPH + 2 Ferredoxin (oxidized form 4:2) -> 2 CO2 + 2 5'-Deoxyadenosine + 2 H+ + 2 L-Methionine + 2 NADP+ + Protoporphyrinogen IX + 2 Ferredoxin (reduced form 4:2) in the cytosol. Oxygen Independent coproporphyrinogen-III oxidase, encoded by WP_017214375.1.
- 0.000215957 10-Formyltetrahydrofolate + 0.497466 L-Alanine + 0.000215957 S-Adenosyl-L-methionine + 0.286451 L-Arginine + 0.233442 L-Asparagine + 0.233442 L-Aspartate + 52.4155 ATP + 0.00504062 Calcium + 0.00504062 Chloride + 0.000557809 CoA + 9.68419e-05 Co2+ + 0.129292 CTP + 0.000686609 Cu2+ + 0.0886878 L-Cysteine + 0.0253397 DATP + 0.0261638 DCTP + 0.0261638 DGTP + 0.0253397 DTTP + 0.000215957 FAD + 0.00650293 Fe2+ + 0.00756142 Fe3+ + 0.254849 L-Glutamine + 0.254849 L-Glutamate + 0.59329 Glycine + 0.208303 GTP + 47.0666 H2O + 0.0917461 L-Histidine + 0.281354 L-Isoleucine + 0.189029 Potassium + 0.436303 L-Leucine + 0.332324 L-Lysine + 0.148832 L-Methionine + 0.00840103 Magnesium + 0.000215957 5,10-Methylenetetrahydrofolate + 0.000669178 Mn2+ + 9.68419e-05 Menaquinol 8 + 0.00177318 NAD+ + 0.000432883 NADP+ + 0.179414 L-Phenylalanine + 0.214074 L-Proline + 0.000215957 Pyridoxal 5'-phosphate + 0.000215957 Riboflavin + 0.208977 L-Serine + 0.004201 Sulfate + 0.000215957 5,6,7,8-Tetrahydrofolate + 0.000215957 Thiamine diphosphate + 0.245675 L-Threonine + 0.0550478 L-Tryptophan + 0.133541 L-Tyrosine + 0.0968419 Undecaprenyl-diphospho-N-acetylmuramoyl-(N-acetylglucosamine)-L-ala-D-glu-meso-2,6-diaminopimeloyl-D-ala-D-ala + 0.139553 UTP + 0.409798 L-Valine + 0.000330231 Zinc -> 52.2462 ADP + 52.2462 H+ + 52.242 Phosphate + 0.749462 Diphosphate in the cytosol. Biomass reaction, no gene assigned.
- (S)-3-Hydroxydodecanoyl-CoA <-> H2O + Trans Dodec 2 enoyl CoA in the cytosol. 3 hydroxyacyl CoA dehydratase  3 hydroxydodecanoyl CoA, encoded by WP_017213563.1 or WP_017215087.1.
- Oxidized glutathione + 2 H2O <-> 2 Reduced glutathione + Hydrogen peroxide in the extracellular space. Glutathione peroxidase, encoded by WP_002179425.1.
- Acetoacetyl-CoA + H+ + NADH <-> NAD+ + S 3 Hydroxybutyryl CoA in the cytosol. 3 hydroxyacyl CoA dehydrogenase  acetoacetyl CoA, encoded by WP_017213762.1.
- S 3 Hydroxybutyryl CoA <-> Crotonoyl-CoA + H2O in the cytosol. 3 hydroxyacyl CoA dehydratase  3 hydroxybutanoyl CoA, encoded by WP_017213563.1 or WP_017215087.1.
- Acetoacetyl-CoA + Acetyl-CoA + H2O -> CoA + H+ + Hydroxymethylglutaryl CoA in the cytosol. Hydroxymethylglutaryl CoA synthase (ir) (EC 2.3.3.10), no gene assigned.
- (S)-2-Acetolactate + H+ + NADPH -> (R)-2,3-Dihydroxy-3-methylbutanoate + NADP+ in the cytosol. Acetohydroxy acid isomeroreductase (EC 1.1.1.86), encoded by WP_002176822.1.
- 3-Phospho-D-glyceroyl phosphate + ADP <-> 3-Phospho-D-glycerate + ATP in the cytosol. Phosphoglycerate kinase, encoded by WP_017214210.1.
- 3-Phospho-D-glycerate <-> D-Glycerate 2-phosphate in the cytosol. Phosphoglycerate mutase (EC 5.4.2.12), encoded by WP_036057354.1.
- 2 Reduced glutathione + S-Sulfo-L-cysteine <-> L-Cysteine + Oxidized glutathione + H+ + Sulfite in the cytosol. SCYSSL, no gene assigned.